Organism: Hymenobacter perfusus. Proteins placed by automatic annotation (unreviewed entries).

Other members. Genes: lspA (EI293_05830, A0A428KJU9)

Pathway: lipoprotein biosynthesis (signal peptide cleavage) (protein modification) in Hymenobacter perfusus.
